L-leucine biosynthesis in Egibacter rhizosphaerae

Class: Amino-acid biosynthesis. Proteins placed by automatic annotation (unreviewed entries).

Sub-pathway: L-leucine from 3-methyl-2-oxobutanoate
Step 1 of 4: 2-isopropylmalate synthase (EC 2.3.3.13). Genes: leuA (ER308_05345, A0A411YCV8)
  3-methyl-2-oxobutanoate + acetyl-CoA + H2O = (2S)-2-isopropylmalate + CoA + H(+) [RHEA:21524]
Step 2 of 4: 3-isopropylmalate dehydratase (EC 4.2.1.33). Genes: leuD (ER308_05330, A0A411YCQ1), leuC (ER308_05335, A0A411YCS6)
  (2R,3S)-3-isopropylmalate = (2S)-2-isopropylmalate [RHEA:32287]
Step 4 of 4: branched-chain-amino-acid transaminase (EC 2.6.1.42). Genes: ilvE (ER308_05255, A0A411YCT1)
  L-isoleucine + 2-oxoglutarate = (S)-3-methyl-2-oxopentanoate + L-glutamate [RHEA:24801]
  L-leucine + 2-oxoglutarate = 4-methyl-2-oxopentanoate + L-glutamate [RHEA:18321]
  L-valine + 2-oxoglutarate = 3-methyl-2-oxobutanoate + L-glutamate [RHEA:24813]
Step 4 of 4: branched-chain-amino-acid transaminase (EC 2.6.1.42). Genes: ilvE (ER308_11245, A0A411YFS3)
  L-isoleucine + 2-oxoglutarate = (S)-3-methyl-2-oxopentanoate + L-glutamate [RHEA:24801]
  L-valine + 2-oxoglutarate = 3-methyl-2-oxobutanoate + L-glutamate [RHEA:24813]
  L-leucine + 2-oxoglutarate = 4-methyl-2-oxopentanoate + L-glutamate [RHEA:18321]
